One subsystem of EMBL GEMs Bacillus xerothermodurans ATCC 27380, a genome-scale metabolic model of Bacillus xerothermodurans ATCC 27380: 5 reactions and 3 genes.
The model file names no subsystems; reactions are grouped by the subsystem or pathway that their identifiers have in BiGG, VMH, KEGG or MetaCyc, so a group may be only a fragment of its pathway.

1. Dehydroshikimate dehydratase, EC 4.2.1.118
   3-Dehydroshikimate -> H2O + 3,4-Dihydroxybenzoate  (cytosol)
   Genes: WP_089198685.1

2. Protocatechuate 3 4 dioxygenase, EC 1.13.11.3
   O2 + 3,4-Dihydroxybenzoate -> 2 H+ + Cis,cis-Butadiene-1,2,4-tricarboxylate  (cytosol)

3. MUCCY kt, EC 5.5.1.2
   H+ + Cis,cis-Butadiene-1,2,4-tricarboxylate -> 4-Carboxymuconolactone  (cytosol)

4. 4CMLCL kt, EC 4.1.1.44
   H+ + 4-Carboxymuconolactone -> CO2 + 5-Oxo-4,5-dihydrofuran-2-acetate  (cytosol)
   Genes: WP_089201287.1

5. 3-oxoadipate enol-lactone hydrolase, EC 3.1.1.24
   H2O + 5-Oxo-4,5-dihydrofuran-2-acetate -> H+ + 3-Oxoadipate  (cytosol)
   Genes: WP_089199583.1

Genes: WP_089201287.1, WP_089198685.1, WP_089199583.1

Subsystem: Aromatic Compounds Degradation, B Ketoadipate pathway